Organism: Legionella oakridgensis ATCC 33761 = DSM 21215. Proteins placed by automatic annotation (unreviewed entries).

Sub-pathway: (S)-tetrahydrodipicolinate from L-aspartate
Step 1 of 4: aspartate kinase (EC 2.7.2.4). Genes: Loa_02165 (W0BAY8)
  L-aspartate + ATP = 4-phospho-L-aspartate + ADP [RHEA:23776]
Step 2 of 4: aspartate-semialdehyde dehydrogenase (EC 1.2.1.11). Genes: asd (Loa_00899, W0BCN6)
  L-aspartate 4-semialdehyde + phosphate + NADP(+) = 4-phospho-L-aspartate + NADPH + H(+) [RHEA:24284]
Step 3 of 4: 4-hydroxy-tetrahydrodipicolinate synthase (EC 4.3.3.7). Genes: dapA (Loa_02263, W0BD84)
  L-aspartate 4-semialdehyde + pyruvate = (2S,4S)-4-hydroxy-2,3,4,5-tetrahydrodipicolinate + H2O + H(+) [RHEA:34171]
Step 4 of 4: 4-hydroxy-tetrahydrodipicolinate reductase (EC 1.17.1.8). Genes: dapB (Loa_00160, W0BAQ3)
  (S)-2,3,4,5-tetrahydrodipicolinate + NADP(+) + H2O = (2S,4S)-4-hydroxy-2,3,4,5-tetrahydrodipicolinate + NADPH + H(+) [RHEA:35331]
  (S)-2,3,4,5-tetrahydrodipicolinate + NAD(+) + H2O = (2S,4S)-4-hydroxy-2,3,4,5-tetrahydrodipicolinate + NADH + H(+) [RHEA:35323]

Sub-pathway: LL-2,6-diaminopimelate from (S)-tetrahydrodipicolinate (succinylase route)
Step 1 of 3: 2,3,4,5-tetrahydropyridine-2,6-dicarboxylate N-succinyltransferase (EC 2.3.1.117). Genes: dapD (Loa_01898, W0BC67)
  (S)-2,3,4,5-tetrahydrodipicolinate + succinyl-CoA + H2O = (S)-2-succinylamino-6-oxoheptanedioate + CoA [RHEA:17325]
Step 3 of 3: succinyl-diaminopimelate desuccinylase (EC 3.5.1.18). Genes: argE1 (Loa_01403, W0BE25), dapE (Loa_01899, W0BFI0)
  N-succinyl-(2S,6S)-2,6-diaminopimelate + H2O = (2S,6S)-2,6-diaminopimelate + succinate [RHEA:22608]

Not placed at a step:
Other members. Genes: Loa_01051 (W0BD92)

Pathway: L-lysine biosynthesis via DAP pathway (amino-acid biosynthesis) in Legionella oakridgensis ATCC 33761 = DSM 21215.
